Tmem17
Organism: Rattus norvegicus (translated from human by orthology)
Evidence: text mining, prediction, high-throughput screens or automatic expansion of pathway diagrams; not curated as such by hand
Identifier: Q5HZE5
Protein name: Transmembrane protein 17

Text-mined or predicted regulation:
- Transcription factors without a cited paper, each regulates transcription of Tmem17: A0A8I5ZMQ8, E2f4, Egr1, Esr1, Foxa1, Hnf4a, Mitf, Tfap2c, Zfp263 [PAZAR, DoRothEA confidence D]